Ruminococcus_torques (ChildrenGutMicrobialGEMs): Thiamine metabolism
Organism: Mediterraneibacter torques
7 reactions.

1. 1-Deoxy-D-xylulose-5-phosphate pyruvate-lyase (carboxylating) (rxn03909), EC 2.2.1.7
   H+ + Glyceraldehyde3-phosphate + Pyruvate → CO2 + 1-deoxy-D-xylulose5-phosphate  (cyrosol)

2. ATP:4-amino-5-hydroxymethyl-2-methylpyrimidine 5-phosphotransferase (rxn02484), EC 2.7.1.49
   ATP + Toxopyrimidine ⇌ ADP + 4-Amino-5-phosphomethyl-2-methylpyrimidine  (cyrosol)

3. ATP:4-amino-2-methyl-5-phosphomethylpyrimidine phosphotransferase (rxn03108), EC 2.7.4.7
   ATP + 4-Amino-5-phosphomethyl-2-methylpyrimidine ⇌ ADP + 4-Amino-2-methyl-5-diphosphomethylpyrimidine  (cyrosol)

4. 2-Methyl-4-amino-5-hydroxymethylpyrimidine-diphosphate:4-methyl-5- (rxn02305), EC 2.5.1.3
   H+ + 4-Methyl-5--2-phosphoethyl-thiazole + 4-Amino-2-methyl-5-diphosphomethylpyrimidine ⇌ PPi + Thiamine phosphate  (cyrosol)

5. ATP:thiamin-phosphate phosphotransferase (rxn00438), EC 2.7.4.16
   ATP + Thiamine phosphate → ADP + TPP  (cyrosol)
   Genes: unknown gene

6. ATP:thiamin pyrophosphotransferase (rxn00440), EC 2.7.6.2
   ATP + Thiamin ⇌ AMP + TPP  (cyrosol)

7. ATP:4-methyl-5-(2-hydroxyethyl)-thiazole 2-phosphotransferase (rxn03075), EC 2.7.1.50
   ATP + 4-Methyl-5--2-hydroxyethyl-thiazole ⇌ ADP + 4-Methyl-5--2-phosphoethyl-thiazole  (cyrosol)